Lipoprotein biosynthesis (signal peptide cleavage) in Streptomyces alkaliterrae

Class: Protein modification. Proteins placed by automatic annotation (unreviewed entries).

Other members. Genes: lspA (FNX44_001195, A0A5P0YJM9)
